A KEGG organism pathway
Organism: Arabidopsis lyrata (lyrate rockcress) (Eukaryotes > Plants > Eudicots > Mustard family)
Projected from a reference pathway through KEGG orthologs, so not all of it need apply to this organism.
Only part of this genome's gene assignments is listed here.

Interactions and regulation (reference wiring, genes placed by orthology)
Key: -> activation, -| inhibition, => induced expression, =| repressed expression, --- binding, -+- dissociation, ..> indirect effect, -/- lost interaction, ... state change.
9312341 [RAB5B]/9304002 [RAB5C] --- 9322680 [PIK3C3]
9306843 [RAB7A] group (9306843 [RAB7A], 9308527 [RAB7A], 9316470 [RAB7A], 9319044 [RAB7A], 9321347 [RAB7A], 9326591 [RAB7A], 9327747 [RAB7A]) --- the complex of 9299671 [TUBA] group (9299671 [TUBA], 9310030 [TUBA], 9310031 [TUBA], 9321390 [TUBA], 9324341 [TUBA], 9330288 [TUBA]) + 9301444 [TUBB] group (9301444 [TUBB], 9302580 [TUBB], 9303943 [TUBB], 9308145 [TUBB], 9309627 [TUBB], 9311881 [TUBB], 9315285 [TUBB], 9317423 [TUBB], 9323675 [TUBB], 9329145 [TUBB])
9299671 [TUBA] group --- 9301444 [TUBB] group

Genes
9322680: phosphatidylinositol 3-kinase VPS34 isoform X1 [K00914; EC 2.7.1.137]
9303264: 1-phosphatidylinositol-3-phosphate 5-kinase FAB1A isoform X1 [K00921; EC 2.7.1.150]
9321096: 1-phosphatidylinositol-3-phosphate 5-kinase FAB1B [K00921; EC 2.7.1.150]
9324876: putative 1-phosphatidylinositol-3-phosphate 5-kinase FAB1C [K00921; EC 2.7.1.150]
9329881: putative 1-phosphatidylinositol-3-phosphate 5-kinase FAB1D [K00921; EC 2.7.1.150]
9325459: cathepsin B-like protease 2 [K01363; EC 3.4.22.1]
9328161: cathepsin B-like protease 1 isoform X1 [K01363; EC 3.4.22.1]
9324764: cathepsin D [K01379; EC 3.4.23.5]
9324261: dynamin-2B [K01528; EC 3.6.5.5]
9328620: dynamin-2A [K01528; EC 3.6.5.5]
110228161: V-type proton ATPase subunit H-like [K02144]
9305240: V-type proton ATPase subunit H [K02144]
9325282: V-type proton ATPase catalytic subunit A [K02145; EC 7.1.2.2]
9313193: V-type proton ATPase subunit d1 [K02146]
9313194: V-type proton ATPase subunit d1 [K02146]
9302877: V-type proton ATPase subunit B2 [K02147]
9325117: V-type proton ATPase subunit B1 [K02147]
9329157: V-type proton ATPase subunit B3 [K02147]
9328779: V-type proton ATPase subunit C [K02148]
9314304: V-type proton ATPase subunit D [K02149]
9310745: V-type proton ATPase subunit E1 [K02150]
9318638: V-type proton ATPase subunit E2 [K02150]
9323977: V-type proton ATPase subunit E3 [K02150]
9310973: V-type proton ATPase subunit F [K02151]
110229978: V-type proton ATPase subunit G1 [K02152]
9305711: V-type proton ATPase subunit G3 [K02152]
9305840: V-type proton ATPase subunit G2 [K02152]
9302159: V-type proton ATPase subunit e1 [K02153]
9303618: V-type proton ATPase subunit e2 [K02153]
9304955: V-type proton ATPase subunit a3 [K02154]
9314620: V-type proton ATPase subunit a2 [K02154]
9315228: V-type proton ATPase subunit a1 [K02154]
9303178: V-type proton ATPase subunit c1 [K02155]
9304945: V-type proton ATPase subunit c1 [K02155]
9322121: V-type proton ATPase subunit c1 [K02155]
9325098: LOW QUALITY PROTEIN: V-type proton ATPase subunit c2 [K02155]
9329141: V-type proton ATPase subunit c2 [K02155]
9305340: V-type proton ATPase subunit c''1 isoform X2 [K03661]
9314935: V-type proton ATPase subunit c''2 [K03661]
9299514: rac-like GTP-binding protein ARAC2 [K04392]
9300898: rac-like GTP-binding protein ARAC10 [K04392]
9305120: rac-like GTP-binding protein ARAC6 [K04392]
9305184: rac-like GTP-binding protein ARAC3 [K04392]
9305533: rac-like GTP-binding protein ARAC7 [K04392]
9311944: rac-like GTP-binding protein ARAC8 [K04392]
9312149: rac-like GTP-binding protein ARAC11 [K04392]
9318043: LOW QUALITY PROTEIN: rac-like GTP-binding protein ARAC9 [K04392]
9320152: rac-like GTP-binding protein ARAC1 [K04392]
9323680: rac-like GTP-binding protein ARAC5 [K04392]
9326432: rac-like GTP-binding protein ARAC4 [K04392]
9301882: protein transport protein Sec61 subunit gamma-1 [K07342]
9303708: protein transport protein Sec61 subunit gamma-1 [K07342]
9313686: protein transport protein Sec61 subunit gamma-3 [K07342]
9299671: tubulin alpha-2 chain isoform X1 [K07374]
9310030: tubulin alpha-3 chain [K07374]
9310031: tubulin alpha-3 chain [K07374]
9321390: tubulin alpha-2 chain [K07374]
9324341: tubulin alpha-1 chain isoform X1 [K07374]
9330288: tubulin alpha-2 chain [K07374]
9301444: tubulin beta-4 chain [K07375]
9302580: tubulin beta-2 chain [K07375]
9303943: tubulin beta-9 chain [K07375]
9308145: tubulin beta-8 chain [K07375]
9309627: tubulin beta-6 chain [K07375]
9311881: tubulin beta-2 chain [K07375]
9315285: tubulin beta-7 chain [K07375]
9317423: tubulin beta chain [K07375]
9323675: tubulin beta-1 chain [K07375]
9329145: tubulin beta-5 chain [K07375]
9312341: ras-related protein RABF1 isoform X1 [K07888]
9304002: ras-related protein RABF2b [K07889]
9306843: ras-related protein RABG1 [K07897; EC 3.6.5.2]
9308527: ras-related protein RABG3a [K07897; EC 3.6.5.2]
9316470: ras-related protein RABG2 [K07897; EC 3.6.5.2]
9319044: ras-related protein RABG3c isoform X1 [K07897; EC 3.6.5.2]
9321347: ras-related protein RABG3f [K07897; EC 3.6.5.2]
9326591: ras-related protein RABG3b isoform X1 [K07897; EC 3.6.5.2]
9327747: ras-related protein RABG3d [K07897; EC 3.6.5.2]
110227062: calnexin homolog 2 [K08054]
9300832: calnexin homolog 1 [K08054]
9303484: phosphoinositide 3-kinase regulatory subunit 4 [K08333; EC 2.7.11.1]
9312705: beclin-1-like protein isoform X1 [K08334]
9321066: ubiquitin-like protein ATG12B [K08336]
9327858: ubiquitin-like protein ATG12A [K08336]
9301293: ubiquitin-like modifier-activating enzyme atg7 [K08337]
9307830: autophagy protein 5 [K08339]
9303873: autophagy-related protein 8a isoform X1 [K08341]
9304199: autophagy-related protein 8f [K08341]
9308772: autophagy-related protein 8b [K08341]
9314413: autophagy-related protein 8g [K08341]
9318066: autophagy-related protein 8e [K08341]
9320644: autophagy-related protein 8h [K08341]
9321161: autophagy-related protein 8i [K08341]
9321865: autophagy-related protein 8d [K08341]
9322560: autophagy-related protein 8c [K08341]
9312598: cysteine protease ATG4b isoform X1 [K08342; EC 3.4.22.-]
9316153: cysteine protease ATG4a isoform X1 [K08342; EC 3.4.22.-]
9300811: autophagy-related protein 3 [K08343]
9330392: syntaxin-81 [K08492]
9305364: vesicle-associated membrane protein 711 [K08515]
9307530: vesicle-associated membrane protein 713 [K08515]
9310133: vesicle-associated membrane protein 714 [K08515]
9300238: 25.3 kDa vesicle transport protein [K08517]
9328722: 25.3 kDa vesicle transport protein [K08517]
9302456: protein transport protein Sec61 subunit beta [K09481]
9312632: protein transport protein Sec61 subunit beta [K09481]
9318061: protein transport protein Sec61 subunit beta [K09481]
9307992: uncharacterized protein LOC9307992 isoform X1 [K10418]
9321192: dynein light chain 1, cytoplasmic [K10418]
9315555: protein transport protein Sec61 subunit alpha [K10956]
9320220: preprotein translocase subunit SCY1, chloroplastic [K10956]
9329618: protein transport protein Sec61 subunit alpha [K10956]
9300122: autophagy-related protein 16 [K17890]
9309462: vacuolar protein sorting-associated protein 9A isoform X1 [K20131]
9319269: vacuolar protein sorting-associated protein 9A isoform X1 [K20131]
9321860: vacuolar protein-sorting-associated protein 11 homolog [K20179]
9315790: protein VACUOLELESS1 [K20180]
9319777: protein VACUOLELESS1 isoform X1 [K20180]
9328753: vacuolar protein sorting-associated protein 18 homolog [K20181]
9312344: vacuolar protein-sorting-associated protein 33 homolog [K20182]
9303075: vam6/Vps39-like protein [K20183]
9328508: vacuolar protein sorting-associated protein 41 homolog [K20184]
9315166: vacuolar fusion protein MON1 homolog [K20195]
9315479: UV radiation resistance-associated gene protein isoform X1 [K21249]
9325902: voltage-gated hydrogen channel 1 [K22644]
9323869: vacuolar fusion protein CCZ1 homolog B isoform X1 [K27045]
9328954: vacuolar fusion protein CCZ1 homolog A isoform X1 [K27045]

The pathway described above: Phagosome - Arabidopsis lyrata (lyrate rockcress)
KEGG pathway aly04145
Class: Cellular Processes > Transport and catabolism

Phagocytosis is the process of taking in relatively large particles by a cell, and is a central mechanism in the tissue remodeling, inflammation, and defense against infectious agents. A phagosome is formed when the specific receptors on the phagocyte surface recognize ligands on the particle surface. After formation, nascent phagosomes progressively acquire digestive characteristics. This maturation of phagosomes involves regulated interaction with the other membrane organelles, including recycling endosomes, late endosomes and lysosomes. The fusion of phagosomes and lysosomes releases toxic products that kill most bacteria and degrade them into fragments. However, some bacteria have strategies to escape the bactericidal mechanisms associated with phagocytosis and survive within host phagocytes.
